Organism: Musa acuminata
Source: PlantRegMap
Method: promoter scan with the factor's binding motif, no further support

Genes with the motif in their promoter (295):
GSMUA_Achr7G01840_001, GSMUA_Achr5G12360_001, GSMUA_Achr10G09150_001, GSMUA_Achr7G15040_001, GSMUA_Achr6G20160_001, GSMUA_Achr3G22480_001, GSMUA_Achr7G09720_001, GSMUA_AchrUn_randomG06810_001, GSMUA_Achr1G12442_001, GSMUA_Achr3G14440_001, GSMUA_Achr7G16210_001, GSMUA_Achr11G24040_001, GSMUA_Achr9G23310_001, GSMUA_Achr5G10180_001, GSMUA_Achr6G23090_001, GSMUA_Achr5G24450_001, GSMUA_Achr9G00120_001, GSMUA_Achr9G26720_001, GSMUA_AchrUn_randomG01990_001, GSMUA_Achr9G24190_001, GSMUA_Achr1G05490_001, GSMUA_AchrUn_randomG18270_001, GSMUA_Achr10G25260_001, GSMUA_Achr3G18930_001, GSMUA_Achr1G13240_001,
GSMUA_AchrUn_randomG15070_001, GSMUA_Achr9G13770_001, GSMUA_Achr7G09730_001, GSMUA_Achr7G04580_001, GSMUA_Achr10G22580_001, GSMUA_Achr6G18020_001, GSMUA_Achr6G23100_001, GSMUA_Achr3G19310_001, GSMUA_Achr1G07910_001, GSMUA_Achr6G15980_001, GSMUA_Achr8G29380_001, GSMUA_Achr5G00750_001, GSMUA_Achr6G05430_001, GSMUA_Achr8G25980_001, GSMUA_AchrUn_randomG13180_001, GSMUA_Achr6G26580_001, GSMUA_AchrUn_randomG11410_001, GSMUA_Achr10G27810_001, GSMUA_Achr4G18640_001, GSMUA_Achr8G03550_001, GSMUA_Achr7G24130_001, GSMUA_Achr4G08610_001, GSMUA_Achr5G19570_001, GSMUA_Achr3G17780_001, GSMUA_Achr4G20280_001,
GSMUA_Achr9G12420_001, GSMUA_Achr7G26350_001, GSMUA_Achr9G10560_001, GSMUA_Achr10G26230_001, GSMUA_Achr10G06060_001, GSMUA_Achr1G25580_001, GSMUA_Achr10G13720_001, GSMUA_Achr7G27550_001, GSMUA_Achr5G13370_001, GSMUA_Achr5G29030_001, GSMUA_Achr11G11100_001, GSMUA_Achr8G11830_001, GSMUA_Achr3G09900_001, GSMUA_Achr6G36590_001, GSMUA_Achr5G07920_001, GSMUA_Achr10G26990_001, GSMUA_Achr10G06450_001, GSMUA_Achr6G09350_001, GSMUA_Achr2G10520_001, GSMUA_Achr10G27910_001, GSMUA_Achr10G21350_001, GSMUA_AchrUn_randomG13210_001, GSMUA_Achr4G12270_001, GSMUA_Achr7G11910_001, GSMUA_Achr6G30280_001,
GSMUA_Achr1G23220_001, GSMUA_AchrUn_randomG04250_001, GSMUA_Achr7G03670_001, GSMUA_Achr9G23180_001, GSMUA_Achr3G05880_001, GSMUA_Achr10G12120_001, GSMUA_Achr9G15990_001, GSMUA_Achr1G04270_001, GSMUA_AchrUn_randomG16750_001, GSMUA_Achr9G04250_001, GSMUA_Achr5G24970_001, GSMUA_Achr4G29180_001, GSMUA_Achr6G05600_001, GSMUA_Achr8G00610_001, GSMUA_Achr7G13620_001, GSMUA_AchrUn_randomG19570_001, GSMUA_Achr8G12740_001, GSMUA_Achr11G25600_001, GSMUA_Achr7G24950_001, GSMUA_AchrUn_randomG13792_001, GSMUA_Achr4G19700_001, GSMUA_Achr10G25340_001, GSMUA_Achr8G22680_001, GSMUA_Achr3G13190_001, GSMUA_Achr3G24380_001,
GSMUA_Achr1G10490_001, GSMUA_Achr8G32840_001, GSMUA_Achr6G34800_001, GSMUA_Achr6G10390_001, GSMUA_Achr4G06050_001, GSMUA_Achr11G14810_001, GSMUA_Achr4G19080_001, GSMUA_Achr6G02670_001, GSMUA_Achr6G27160_001, GSMUA_Achr7G05650_001, GSMUA_Achr5G00920_001, GSMUA_Achr5G04980_001, GSMUA_Achr1G08210_001, GSMUA_Achr2G06610_001, GSMUA_AchrUn_randomG23790_001, GSMUA_Achr11G23140_001, GSMUA_Achr2G16610_001, GSMUA_Achr11G07650_001, GSMUA_Achr6G16740_001, GSMUA_Achr2G05770_001, GSMUA_Achr8G16730_001, GSMUA_Achr7G07110_001, GSMUA_Achr10G10080_001, GSMUA_Achr10G25740_001, GSMUA_Achr5G00970_001,
GSMUA_Achr4G23320_001, GSMUA_Achr3G19630_001, GSMUA_Achr7G02270_001, GSMUA_AchrUn_randomG03710_001, GSMUA_Achr11G14800_001, GSMUA_Achr2G03240_001, GSMUA_Achr7G04060_001, GSMUA_Achr7G09340_001, GSMUA_Achr7G23550_001, GSMUA_Achr1G09600_001, GSMUA_AchrUn_randomG15900_001, GSMUA_Achr9G00130_001, GSMUA_Achr5G10330_001, GSMUA_Achr5G02060_001, GSMUA_Achr9G04210_001, GSMUA_Achr9G21370_001, GSMUA_Achr8G33230_001, GSMUA_Achr5G16790_001, GSMUA_Achr4G09510_001, GSMUA_Achr1G21310_001, GSMUA_Achr4G32680_001, GSMUA_Achr4G07580_001, GSMUA_Achr10G04100_001, GSMUA_Achr2G15160_001, GSMUA_Achr11G17590_001,
GSMUA_AchrUn_randomG20960_001, GSMUA_Achr6G24310_001, GSMUA_Achr5G00922_001, GSMUA_Achr5G10200_001, GSMUA_Achr6G16730_001, GSMUA_Achr8G19670_001, GSMUA_Achr3G23920_001, GSMUA_Achr4G25580_001, GSMUA_Achr1G13780_001, GSMUA_Achr2G04670_001, GSMUA_Achr5G17260_001, GSMUA_Achr9G22800_001, GSMUA_Achr2G19140_001, GSMUA_Achr5G13520_001, GSMUA_Achr8G03502_001, GSMUA_Achr2G13400_001, GSMUA_Achr11G08650_001, GSMUA_Achr10G08820_001, GSMUA_Achr10G08840_001, GSMUA_Achr4G09500_001, GSMUA_Achr8G20890_001, GSMUA_Achr4G27790_001, GSMUA_Achr10G17040_001, GSMUA_Achr10G22910_001, GSMUA_Achr10G17380_001,
GSMUA_Achr4G27310_001, GSMUA_Achr8G26850_001, GSMUA_Achr6G06420_001, GSMUA_Achr2G22940_001, GSMUA_Achr3G31450_001, GSMUA_Achr8G09320_001, GSMUA_Achr8G22770_001, GSMUA_Achr9G10750_001, GSMUA_Achr5G28190_001, GSMUA_Achr2G06750_001, GSMUA_Achr4G16200_001, GSMUA_Achr10G01550_001, GSMUA_Achr7G24480_001, GSMUA_Achr3G11900_001, GSMUA_Achr11G08590_001, GSMUA_Achr10G29900_001, GSMUA_AchrUn_randomG20240_001, GSMUA_Achr8G07590_001, GSMUA_Achr6G15990_001, GSMUA_Achr9G14703_001, GSMUA_AchrUn_randomG25340_001, GSMUA_Achr7G01310_001, GSMUA_Achr7G12070_001, GSMUA_Achr9G03830_001, GSMUA_Achr11G25952_001,
GSMUA_Achr11G23180_001, GSMUA_Achr2G10510_001, GSMUA_Achr5G13680_001, GSMUA_Achr9G24080_001, GSMUA_Achr4G27620_001, GSMUA_Achr11G04730_001, GSMUA_Achr8G05180_001, GSMUA_Achr6G05110_001, GSMUA_Achr8G03492_001, GSMUA_Achr11G02840_001, GSMUA_Achr6G14140_001, GSMUA_Achr11G11230_001, GSMUA_Achr8G12140_001, GSMUA_Achr11G05720_001, GSMUA_Achr9G27640_001, GSMUA_Achr1G05640_001, GSMUA_Achr10G22000_001, GSMUA_Achr1G10480_001, GSMUA_Achr5G20170_001, GSMUA_Achr8G20670_001, GSMUA_Achr1G27950_001, GSMUA_Achr2G16260_001, GSMUA_Achr4G16980_001, GSMUA_Achr2G02340_001, GSMUA_Achr1G19980_001,
GSMUA_Achr4G03020_001, GSMUA_Achr6G20200_001, GSMUA_Achr9G00850_001, GSMUA_Achr5G09130_001, GSMUA_Achr6G25240_001, GSMUA_Achr1G07250_001, GSMUA_Achr6G13210_001, GSMUA_Achr11G06550_001, GSMUA_Achr10G02920_001, GSMUA_Achr8G22760_001, GSMUA_Achr11G10050_001, GSMUA_Achr9G30820_001, GSMUA_Achr11G03000_001, GSMUA_Achr1G21570_001, GSMUA_Achr10G20190_001, GSMUA_Achr10G16570_001, GSMUA_Achr8G23650_001, GSMUA_Achr4G25000_001, GSMUA_Achr7G20070_001, GSMUA_Achr2G12600_001, GSMUA_Achr5G21950_001, GSMUA_Achr10G05330_001, GSMUA_AchrUn_randomG15510_001, GSMUA_Achr11G08120_001, GSMUA_Achr11G03390_001,
GSMUA_Achr3G07830_001, GSMUA_Achr11G06890_001, GSMUA_Achr5G27590_001, GSMUA_Achr6G16715_001, GSMUA_Achr5G27390_001, GSMUA_Achr5G02050_001, GSMUA_Achr10G21000_001, GSMUA_Achr2G01414_001, GSMUA_Achr7G16070_001, GSMUA_AchrUn_randomG19970_001, GSMUA_Achr1G22130_001, GSMUA_Achr8G02510_001, GSMUA_Achr9G22810_001, GSMUA_Achr1G04950_001, GSMUA_Achr5G00740_001, GSMUA_Achr7G19330_001, GSMUA_Achr10G22030_001, GSMUA_Achr4G25590_001, GSMUA_Achr8G32250_001, GSMUA_Achr5G10190_001, GSMUA_Achr1G08200_001, GSMUA_Achr4G02970_001, GSMUA_Achr6G26450_001, GSMUA_Achr8G06530_001, GSMUA_Achr11G06540_001,
GSMUA_Achr1G21790_001, GSMUA_Achr4G27320_001, GSMUA_Achr4G08590_001, GSMUA_Achr7G06950_001, GSMUA_AchrUn_randomG27420_001, GSMUA_Achr6G31860_001, GSMUA_Achr4G13840_001, GSMUA_Achr6G16713_001, GSMUA_Achr3G21610_001, GSMUA_Achr4G15300_001, GSMUA_Achr10G21410_001, GSMUA_AchrUn_randomG01400_001, GSMUA_Achr6G14690_001, GSMUA_Achr1G07580_001, GSMUA_Achr3G07320_001, GSMUA_Achr6G20570_001, GSMUA_Achr8G26930_001, GSMUA_Achr9G03520_001, GSMUA_Achr9G00210_001, GSMUA_Achr1G09610_001

Regulon: GSMUA_Achr6G13420_001 targets
